A KEGG organism pathway
Organism: Atlantibacter hermannii (Prokaryotes > Bacteria > Enterobacteria > Atlantibacter)
The steps and any description are KEGG's general ones. This genome's genes are matched to them by orthology.

Reactions:
L-Tyrosine => L-Tyrosyl-tRNA(Tyr). ATP + L-Tyrosine + tRNA(Tyr) <=> AMP + Diphosphate + L-Tyrosyl-tRNA(Tyr) (R02918, EC 6.1.1.1). Catalysed by tyrosyl-tRNA synthetase: tyrS (NCTC12129_02364).
L-Alanine => L-Alanyl-tRNA. ATP + L-Alanine + tRNA(Ala) <=> AMP + Diphosphate + L-Alanyl-tRNA (R03038, EC 6.1.1.7). Catalysed by alanyl-tRNA synthetase: alaS_1 (NCTC12129_03934), alaS_2 (NCTC12129_03935).
L-Arginine => L-Arginyl-tRNA(Arg). ATP + L-Arginine + tRNA(Arg) <=> AMP + Diphosphate + L-Arginyl-tRNA(Arg) (R03646, EC 6.1.1.19). Catalysed by arginyl-tRNA synthetase: argS (NCTC12129_01963).
L-Asparagine => L-Asparaginyl-tRNA(Asn). ATP + L-Asparagine + tRNA(Asn) <=> AMP + Diphosphate + L-Asparaginyl-tRNA(Asn) (R03648, EC 6.1.1.22). Catalysed by asparaginyl-tRNA synthetase: asnS (NCTC12129_01868).
L-Cysteine => L-Cysteinyl-tRNA(Cys). ATP + L-Cysteine + tRNA(Cys) <=> AMP + Diphosphate + L-Cysteinyl-tRNA(Cys) (R03650, EC 6.1.1.16). Catalysed by cysteinyl-tRNA synthetase: cysS_1 (NCTC12129_03731).
L-Glutamine => Glutaminyl-tRNA. ATP + L-Glutamine + tRNA(Gln) <=> AMP + Diphosphate + Glutaminyl-tRNA (R03652, EC 6.1.1.18). Catalysed by glutaminyl-tRNA synthetase: glnS (NCTC12129_03522).
Glycine => Glycyl-tRNA(Gly). ATP + Glycine + tRNA(Gly) <=> AMP + Diphosphate + Glycyl-tRNA(Gly) (R03654, EC 6.1.1.14). Catalysed by glycyl-tRNA synthetase alpha chain: glyQ (NCTC12129_00118); glycyl-tRNA synthetase beta chain: glyS (NCTC12129_00119).
L-Histidine => L-Histidyl-tRNA(His). ATP + L-Histidine + tRNA(His) <=> AMP + Diphosphate + L-Histidyl-tRNA(His) (R03655, EC 6.1.1.21). Catalysed by histidyl-tRNA synthetase: hisS (NCTC12129_01313).
L-Isoleucine => L-Isoleucyl-tRNA(Ile). ATP + L-Isoleucine + tRNA(Ile) <=> AMP + Diphosphate + L-Isoleucyl-tRNA(Ile) (R03656, EC 6.1.1.5). Catalysed by isoleucyl-tRNA synthetase: ileS_1 (NCTC12129_04248), ileS_2 (NCTC12129_04249).
L-Leucine => L-Leucyl-tRNA. ATP + L-Leucine + tRNA(Leu) <=> AMP + Diphosphate + L-Leucyl-tRNA (R03657, EC 6.1.1.4). Catalysed by leucyl-tRNA synthetase: leuS_1 (NCTC12129_03549).
L-Methionine => L-Methionyl-tRNA. ATP + L-Methionine + tRNA(Met) <=> AMP + Diphosphate + L-Methionyl-tRNA (R03659, EC 6.1.1.10). Catalysed by methionyl-tRNA synthetase: metG (NCTC12129_01716).
L-Methionyl-tRNA + 10-Formyltetrahydrofolate <=> Tetrahydrofolate + N-Formylmethionyl-tRNA (R03940, EC 2.1.2.9). Catalysed by methionyl-tRNA formyltransferase: fmt (NCTC12129_00482).
L-Phenylalanine => L-Phenylalanyl-tRNA(Phe). ATP + L-Phenylalanine + tRNA(Phe) <=> AMP + Diphosphate + L-Phenylalanyl-tRNA(Phe) (R03660, EC 6.1.1.20). Catalysed by phenylalanyl-tRNA synthetase alpha chain: pheS (NCTC12129_02297); phenylalanyl-tRNA synthetase beta chain: pheT (NCTC12129_02298).
L-Proline => L-Prolyl-tRNA(Pro). ATP + L-Proline + tRNA(Pro) <=> AMP + Diphosphate + L-Prolyl-tRNA(Pro) (R03661, EC 6.1.1.15). Catalysed by prolyl-tRNA synthetase: proS (NCTC12129_00995).
L-Serine => L-Seryl-tRNA(Ser). ATP + L-Serine + tRNA(Ser) <=> AMP + Diphosphate + L-Seryl-tRNA(Ser) (R03662, EC 6.1.1.11). Catalysed by seryl-tRNA synthetase: serS (NCTC12129_01837).
L-Threonine => L-Threonyl-tRNA(Thr). ATP + L-Threonine + tRNA(Thr) <=> AMP + Diphosphate + L-Threonyl-tRNA(Thr) (R03663, EC 6.1.1.3). Catalysed by threonyl-tRNA synthetase: thrS (NCTC12129_02292).
L-Tryptophan => L-Tryptophanyl-tRNA(Trp). ATP + L-Tryptophan + tRNA(Trp) <=> AMP + Diphosphate + L-Tryptophanyl-tRNA(Trp) (R03664, EC 6.1.1.2). Catalysed by tryptophanyl-tRNA synthetase: trpS (NCTC12129_00399).
L-Valine => L-Valyl-tRNA(Val). ATP + L-Valine + tRNA(Val) <=> AMP + Diphosphate + L-Valyl-tRNA(Val) (R03665, EC 6.1.1.9). Catalysed by valyl-tRNA synthetase: valS (NCTC12129_00590).
L-Aspartate => L-Aspartyl-tRNA(Asp). tRNA(Asp) + L-Aspartate + ATP <=> L-Aspartyl-tRNA(Asp) + Diphosphate + AMP (R05577, EC 6.1.1.12). Catalysed by aspartyl-tRNA synthetase: aspS (NCTC12129_01975).
L-Glutamate => L-Glutamyl-tRNA(Glu). tRNA(Glu) + L-Glutamate + ATP <=> L-Glutamyl-tRNA(Glu) + Diphosphate + AMP (R05578, EC 6.1.1.17). Catalysed by glutamyl-tRNA synthetase: gltX (NCTC12129_01423).
L-Serine => L-Seryl-tRNA(Sec). ATP + L-Serine + tRNA(Sec) <=> AMP + Diphosphate + L-Seryl-tRNA(Sec) (R08218, EC 6.1.1.11). Catalysed by seryl-tRNA synthetase: serS.
L-Seryl-tRNA(Sec) => L-Selenocysteinyl-tRNA(Sec). L-Seryl-tRNA(Sec) + Selenophosphoric acid <=> L-Selenocysteinyl-tRNA(Sec) + Orthophosphate (R08219, EC 2.9.1.1). Catalysed by L-seryl-tRNA(Ser) seleniumtransferase: selA_1 (NCTC12129_00096), selA_2 (NCTC12129_00567).

Other genes on the map:
NCTC12129_01427: tRNA-Ala [K14218]
NCTC12129_01426: tRNA-Ala [K14218]
NCTC12129_00493: tRNA-Ala [K14218]
NCTC12129_03829: tRNA-Ala [K14218]
NCTC12129_04797: tRNA-Ala [K14218]
NCTC12129_03929: tRNA-Arg [K14219]
NCTC12129_04756: tRNA-Arg [K14219]
NCTC12129_03928: tRNA-Arg [K14219]
NCTC12129_03930: tRNA-Arg [K14219]
NCTC12129_03931: tRNA-Arg [K14219]
NCTC12129_01451: tRNA-Arg [K14219]
NCTC12129_03720: tRNA-Arg [K14219]
NCTC12129_03283: tRNA-Asn [K14220]
NCTC12129_03292: tRNA-Asn [K14220]
NCTC12129_03298: tRNA-Asn [K14220]
NCTC12129_03309: tRNA-Asn [K14220]
NCTC12129_01016: tRNA-Asp [K14221]
NCTC12129_01007: tRNA-Asp [K14221]
NCTC12129_04793: tRNA-Asp [K14221]
NCTC12129_03224: tRNA-Cys [K14222]
NCTC12129_03533: tRNA-Gln [K14223]
NCTC12129_03536: tRNA-Gln [K14223]
NCTC12129_03537: tRNA-Gln [K14223]
NCTC12129_03534: tRNA-Gln [K14223]
NCTC12129_01003: tRNA-Glu [K14224]
NCTC12129_04640: tRNA-Glu [K14224]
NCTC12129_04700: tRNA-Glu [K14224]
NCTC12129_04980: tRNA-Glu [K14224]
NCTC12129_03225: tRNA-Gly [K14225]
NCTC12129_04687: tRNA-Gly [K14225]
NCTC12129_04045: tRNA-Gly [K14225]
NCTC12129_04453: tRNA-Gly [K14225]
NCTC12129_04454: tRNA-Gly [K14225]
NCTC12129_04455: tRNA-Gly [K14225]
NCTC12129_04755: tRNA-His [K14226]
NCTC12129_00492: tRNA-Ile [K14227]
NCTC12129_03830: tRNA-Ile [K14227]
NCTC12129_04798: tRNA-Ile [K14227]
NCTC12129_04344: tRNA-Leu [K14228]
NCTC12129_03223: tRNA-Leu [K14228]
NCTC12129_03532: tRNA-Leu [K14228]
NCTC12129_00682: tRNA-Ser [K14228]
NCTC12129_00683: tRNA-Ser [K14228]
NCTC12129_00684: tRNA-Ser [K14228]
NCTC12129_04754: tRNA-Ser [K14228]
NCTC12129_00596: tRNA-Leu [K14228]
NCTC12129_01419: tRNA-Lys [K14229]
NCTC12129_03469: tRNA-Lys [K14229]
NCTC12129_03470: tRNA-Lys [K14229]
NCTC12129_03471: tRNA-Lys [K14229]
NCTC12129_03473: tRNA-Lys [K14229]
NCTC12129_04002: tRNA-Met [K14230]
NCTC12129_03531: tRNA-Met [K14230]
NCTC12129_00790: tRNA-Met [K14230]
NCTC12129_03535: tRNA-Met [K14230]
NCTC12129_04003: tRNA-Met [K14230]
NCTC12129_04343: tRNA-Met [K14230]
NCTC12129_04004: tRNA-Met [K14230]
NCTC12129_00868: tRNA-Phe [K14231]
NCTC12129_04505: tRNA-Phe [K14231]
NCTC12129_00151: tRNA-Pro [K14232]
NCTC12129_04753: tRNA-Pro [K14232]
NCTC12129_01650: tRNA-???(gggg) [K14232]
NCTC12129_03932: tRNA-Ser [K14233]
NCTC12129_01962: tRNA-Ser [K14233]
NCTC12129_03198: tRNA-Ser [K14233]
NCTC12129_03281: tRNA-Ser [K14233]
NCTC12129_01898: tRNA-Ser [K14233]
NCTC12129_04686: tRNA-Thr [K14234]
NCTC12129_04689: tRNA-Thr [K14234]
NCTC12129_01047: tRNA-Thr [K14234]
NCTC12129_00497: tRNA-Thr [K14234]
NCTC12129_04792: tRNA-Trp [K14235]
NCTC12129_02962: tRNA-Tyr [K14236]
NCTC12129_02963: tRNA-Tyr [K14236]
NCTC12129_04688: tRNA-Tyr [K14236]
NCTC12129_02337: tRNA-Val [K14237]
NCTC12129_01420: tRNA-Val [K14237]
NCTC12129_02336: tRNA-Val [K14237]
NCTC12129_01421: tRNA-Val [K14237]
NCTC12129_01422: tRNA-Val [K14237]
NCTC12129_03472: tRNA-Val [K14237]
NCTC12129_00066: tRNA-Sec [K14238]

Name of this pathway: Aminoacyl-tRNA biosynthesis - Atlantibacter hermannii
KEGG pathway ahn00970
Class: Genetic Information Processing > Translation
